# Vesicle trafficking > post-Golgi trafficking > clathrin coated vesicle (CCV) machinery > AP-4 vacuole cargo adaptor complex

Organism: Chenopodium quinoa
Source: MapMan bin assignment (PLAZA 5.0)

Vesicle trafficking > post-Golgi trafficking > clathrin coated vesicle (CCV) machinery > AP-4 vacuole cargo adaptor complex > large subunit epsilon (AP4E) (2):
AUR62030758, AUR62036405

Vesicle trafficking > post-Golgi trafficking > clathrin coated vesicle (CCV) machinery > AP-4 vacuole cargo adaptor complex > large subunit beta (AP4B) (2):
AUR62023022, LOC110705628

Vesicle trafficking > post-Golgi trafficking > clathrin coated vesicle (CCV) machinery > AP-4 vacuole cargo adaptor complex > medium subunit mu (AP4M) (2):
LOC110706696, LOC110709744

Vesicle trafficking > post-Golgi trafficking > clathrin coated vesicle (CCV) machinery > AP-4 vacuole cargo adaptor complex > small subunit sigma (AP4S) (1):
AUR62033272

Identifier: 22.3.1.5
Parent bin: Vesicle trafficking > post-Golgi trafficking > clathrin coated vesicle (CCV) machinery
Child terms with annotated genes: Vesicle trafficking > post-Golgi trafficking > clathrin coated vesicle (CCV) machinery > AP-4 vacuole cargo adaptor complex > large subunit epsilon (AP4E) (2); Vesicle trafficking > post-Golgi trafficking > clathrin coated vesicle (CCV) machinery > AP-4 vacuole cargo adaptor complex > large subunit beta (AP4B) (2); Vesicle trafficking > post-Golgi trafficking > clathrin coated vesicle (CCV) machinery > AP-4 vacuole cargo adaptor complex > medium subunit mu (AP4M) (2); Vesicle trafficking > post-Golgi trafficking > clathrin coated vesicle (CCV) machinery > AP-4 vacuole cargo adaptor complex > small subunit sigma (AP4S) (1)
